Pathway: Cysteine and methionine metabolism - Anaplasma centrale
KEGG pathway acn00270
Organism: Anaplasma centrale (Prokaryotes > Bacteria > Alphaproteobacteria > Anaplasma)
Projected from a reference pathway through KEGG orthologs, so not all of it need apply to this organism.
Class: Metabolism > Amino acid metabolism

[Reactions]
* L-Methionine => S-Adenosyl-L-methionine. Orthophosphate + Diphosphate + S-Adenosyl-L-methionine <=> ATP + L-Methionine + H2O (R00177, EC 2.5.1.6). Catalysed by S-adenosylmethionine synthetase: metK (ACIS_00113).
* L-Aspartate => 4-Phospho-L-aspartate. ATP + L-Aspartate <=> ADP + 4-Phospho-L-aspartate (R00480, EC 2.7.2.4). Catalysed by aspartate kinase: ACIS_00346.
* 4-Phospho-L-aspartate => L-Aspartate 4-semialdehyde. L-Aspartate 4-semialdehyde + Orthophosphate + NADP+ <=> 4-Phospho-L-aspartate + NADPH + H+ (R02291, EC 1.2.1.11). Catalysed by aspartate-semialdehyde dehydrogenase: asd (ACIS_00124).
* L-Cystathionine => L-Homocysteine. L-Cystathionine + H2O <=> L-Homocysteine + Ammonia + Pyruvate (R01286, EC 4.4.1.13). Catalysed by cysteine-S-conjugate beta-lyase: metC (ACIS_01011).
* (S)-2-Aminobutanoate => gamma-L-Glutamyl-L-2-aminobutyrate. ATP + L-Glutamate + (S)-2-Aminobutanoate <=> ADP + Orthophosphate + gamma-L-Glutamyl-L-2-aminobutyrate (R10993, EC 6.3.2.2). Catalysed by glutamate---cysteine ligase: gshA (ACIS_00210).
* L-Cysteine <=> Pyruvate. L-Cysteine + H2O <=> Hydrogen sulfide + Pyruvate + Ammonia (R00782, EC 4.4.1.13). Catalysed by cysteine-S-conjugate beta-lyase: metC.
* 3-Sulfino-L-alanine => 3-Sulfinylpyruvate. 3-Sulfino-L-alanine + 2-Oxoglutarate <=> 3-Sulfinylpyruvate + L-Glutamate (R02619, EC 2.6.1.1). Catalysed by aspartate aminotransferase: aspC (ACIS_00791).
* L-Cysteine <=> Mercaptopyruvate. L-Cysteine + 2-Oxoglutarate <=> Mercaptopyruvate + Glutamate (R00896, EC 2.6.1.1). Catalysed by aspartate aminotransferase: aspC.
* L-Cysteate <=> 3-Sulfopyruvate. L-Cysteate + 2-Oxoglutarate <=> 3-Sulfopyruvate + L-Glutamate (R02433, EC 2.6.1.1). Catalysed by aspartate aminotransferase: aspC.
* L-Cystine => Thiocysteine. L-Cystine + H2O <=> Pyruvate + Ammonia + Thiocysteine (R02408, EC 4.4.1.13). Catalysed by cysteine-S-conjugate beta-lyase: metC.
* (2R)-3-Sulfolactate <=> 3-Sulfopyruvate. (2R)-3-Sulfolactate + NAD+ <=> 3-Sulfopyruvate + NADH + H+ (R07136, EC 1.1.1.37). Catalysed by malate dehydrogenase: mdh (ACIS_00745).
